L-isoleucine biosynthesis in Sinorhizobium terangae

Class: Amino-acid biosynthesis. Proteins placed by automatic annotation (unreviewed entries).

Sub-pathway: 2-oxobutanoate from L-threonine
Step 1 of 1: threonine ammonia-lyase (EC 4.3.1.19). Genes: ilvA (GHK62_19705, A0A6N7LGK2)
  L-threonine = 2-oxobutanoate + NH4(+) [RHEA:22108]

Sub-pathway: 2-oxobutanoate from pyruvate
Step 1 of 3: (R)-citramalate synthase (EC 2.3.3.21). Genes: GHK62_23790 (A0A6N7LK92)
  pyruvate + acetyl-CoA + H2O = (3R)-citramalate + CoA + H(+) [RHEA:19045]

Sub-pathway: L-isoleucine from 2-oxobutanoate
Step 1 of 4: acetolactate synthase (EC 2.2.1.6). Genes: GHK62_00770 (A0A6N7L600), ilvN (GHK62_00775, A0A6N7L9B5)
  2 pyruvate + H(+) = (2S)-2-acetolactate + CO2 [RHEA:25249]
Step 2 of 4: ketol-acid reductoisomerase (NADP(+)) (EC 1.1.1.86); ketol-acid reductoisomerase [NAD(P)(+)] (EC 1.1.1.383). Genes: ilvC (GHK62_22985, A0A6N7LI88)
  (2R)-2,3-dihydroxy-3-methylbutanoate + NADP(+) = (2S)-2-acetolactate + NADPH + H(+) [RHEA:22068]
  (2R,3R)-2,3-dihydroxy-3-methylpentanoate + NADP(+) = (S)-2-ethyl-2-hydroxy-3-oxobutanoate + NADPH + H(+) [RHEA:13493]
Step 3 of 4: dihydroxy-acid dehydratase (EC 4.2.1.9). Genes: ilvD (GHK62_12185, A0A6N7LD13)
  (2R)-2,3-dihydroxy-3-methylbutanoate = 3-methyl-2-oxobutanoate + H2O [RHEA:24809]
  (2R,3R)-2,3-dihydroxy-3-methylpentanoate = (S)-3-methyl-2-oxopentanoate + H2O [RHEA:27694]
Step 4 of 4: branched-chain-amino-acid transaminase (EC 2.6.1.42). Genes: ilvE (GHK62_22370, A0A6N7LHP1)
  L-valine + 2-oxoglutarate = 3-methyl-2-oxobutanoate + L-glutamate [RHEA:24813]
  L-leucine + 2-oxoglutarate = 4-methyl-2-oxopentanoate + L-glutamate [RHEA:18321]
  L-isoleucine + 2-oxoglutarate = (S)-3-methyl-2-oxopentanoate + L-glutamate [RHEA:24801]
